# RNA biosynthesis > RNA polymerase II-dependent transcription > transcription initiation > TFIIe basal transcription factor heterodimer > subunit alpha

Organism: Chara braunii
Source: MapMan bin assignment (PLAZA 5.0)

Genes assigned to this bin (1):
- CBR_g8498

Identifier: 15.3.3.3.1
Parent bin: RNA biosynthesis > RNA polymerase II-dependent transcription > transcription initiation > TFIIe basal transcription factor heterodimer
